MapMan bin: Chromatin organisation > chromatin remodeling complexes > ATPase core components > Rad54-like group
Species: Arabidopsis thaliana
Database: MapMan bin assignment (Mercator4 X4, Ensembl Plants 39)
Identifier: 12.4.1.3
Parent bin: Chromatin organisation > chromatin remodeling complexes > ATPase core components
Child terms with annotated genes: Chromatin organisation > chromatin remodeling complexes > ATPase core components > Rad54-like group > Rad54 chromatin remodeling factor (1); Chromatin organisation > chromatin remodeling complexes > ATPase core components > Rad54-like group > ATRX chromatin remodeling factor (1); Chromatin organisation > chromatin remodeling complexes > ATPase core components > Rad54-like group > DRD1 chromatin remodeling factor (1)

Chromatin organisation > chromatin remodeling complexes > ATPase core components > Rad54-like group > Rad54 chromatin remodeling factor (1):
- RAD54 (DNA repair/recombination protein)

Chromatin organisation > chromatin remodeling complexes > ATPase core components > Rad54-like group > ATRX chromatin remodeling factor (1):
- ATRX (P-loop containing nucleoside triphosphate hydrolases superfamily protein)

Chromatin organisation > chromatin remodeling complexes > ATPase core components > Rad54-like group > DRD1 chromatin remodeling factor (1):
- DRD1 (SNF2 domain-containing protein / helicase domain-containing protein)
